Organism: Zea mays
Source: MapMan bin assignment (PLAZA 5.0)

Genes assigned to this bin (1):
- LOC100279297 (uncharacterized LOC100279297)

MapMan bin: Protein modification > glycosylation > N-linked glycosylation > dolichol-phosphate-linked oligosaccharide precursor assembly > alpha-1,3/1,6-mannosyltransferase (ALG2)
Identifier: 18.1.1.4.4
Parent bin: Protein modification > glycosylation > N-linked glycosylation > dolichol-phosphate-linked oligosaccharide precursor assembly
